Pathway: Taurine and hypotaurine metabolism - Oxalobacter aliiformigenes
KEGG pathway oal00430
Organism: Oxalobacter aliiformigenes (Prokaryotes > Bacteria > Betaproteobacteria > Oxalobacter)
Derived from the reference map by orthology, which does not show that the pathway is active here.
Class: Metabolism > Metabolism of other amino acids

[Reactions]
Acetyl phosphate <=> Acetate. ATP + Acetate <=> ADP + Acetyl phosphate (R00315, EC 2.7.2.1). Catalysed by acetate kinase: NB647_02725.
L-Cysteate => Taurine. L-Cysteate <=> Taurine + CO2 (R01682, EC 4.1.1.15). Catalysed by glutamate decarboxylase: NB647_08740.
Sulfoacetaldehyde => 2-Hydroxyethanesulfonate. 2-Hydroxyethanesulfonate + NAD+ <=> Sulfoacetaldehyde + NADH + H+ (R13009, EC 1.1.1.433). Catalysed by sulfoacetaldehyde reductase (NADH): NB647_05325.
Taurine => 5-L-Glutamyl-taurine. (5-L-Glutamyl)-peptide + Taurine <=> Peptide + 5-L-Glutamyl-taurine (R01687, EC 2.3.2.2). Catalysed by gamma-glutamyltranspeptidase / glutathione hydrolase: ggt (NB647_02915).
3-Sulfino-L-alanine => Hypotaurine. 3-Sulfino-L-alanine <=> Hypotaurine + CO2 (R02466, EC 4.1.1.15). Catalysed by glutamate decarboxylase: NB647_08740.

[Compounds on the reference map, across all species]
Pyruvate; Acetyl-CoA; L-Glutamate; 2-Oxoglutarate; Acetate; L-Alanine; Acetaldehyde; Sulfite; L-Cysteine; Acetyl phosphate; Taurine; L-Cysteate; Hypotaurine; Sulfoacetaldehyde; 3-Sulfino-L-alanine; Cysteamine; Taurocyamine; N-Phosphotaurocyamine; Taurocholate; 2-Hydroxyethanesulfonate; 5-L-Glutamyl-taurine; Aminoacetaldehyde; Sulfoacetate; Sulfoacetyl-CoA

[Related pathways]
Cysteine and methionine metabolism; Cyanoamino acid metabolism; Glutathione metabolism; Pyruvate metabolism; Sulfur metabolism
